CTP biosynthesis via de novo pathway in Bacteroides caccae CL03T12C61

Class: Pyrimidine metabolism. Proteins placed by automatic annotation (unreviewed entries).

Sub-pathway: UDP from UMP (UMPK route)
Step 1 of 1: UMP kinase (EC 2.7.4.22). Genes: pyrH (HMPREF1061_04028, I8UVA4)
  UMP + ATP = UDP + ADP [RHEA:24400]

Sub-pathway: CTP from UDP
Step 2 of 2: CTP synthase (glutamine hydrolyzing) (EC 6.3.4.2). Genes: pyrG (HMPREF1061_01484, I9PYY6)
  UTP + L-glutamine + ATP + H2O = CTP + L-glutamate + ADP + phosphate + 2 H(+) [RHEA:26426]
  L-glutamine + H2O = L-glutamate + NH4(+) [RHEA:15889]
  UTP + NH4(+) + ATP = CTP + ADP + phosphate + 2 H(+) [RHEA:16597]
